A KEGG organism pathway
Organism: Chryseobacterium suipulveris (Prokaryotes > Bacteria > Bacteroidota > Chryseobacterium)
Genes are placed on KEGG's reference pathway by orthology. The organism may not use every step.
Only part of this genome's gene assignments is listed here.

## Genes
* ribA (MTP09_12920): GTP cyclohydrolase II [K01497; EC 3.5.4.25]
* MTP09_09005: aminodeoxychorismate/anthranilate synthase component II [K01658; EC 4.1.3.27]
* MTP09_03450: long-chain fatty acid--CoA ligase [K01897; EC 6.2.1.3]
* MTP09_05120: AMP-dependent synthetase/ligase [K01897; EC 6.2.1.3]
* secA (MTP09_14040): preprotein translocase subunit SecA [K03070; EC 7.4.2.8]
* secE (MTP09_02895): preprotein translocase subunit SecE [K03073]
* secG (MTP09_09205): preprotein translocase subunit SecG [K03075]
* secY (MTP09_12385): preprotein translocase subunit SecY [K03076]
* ffh (MTP09_05320): signal recognition particle protein [K03106; EC 3.6.5.4]
* ftsY (MTP09_11765): fused signal recognition particle receptor [K03110]
* yajC (MTP09_13330): preprotein translocase subunit YajC [K03210]
* yidC (MTP09_02095): YidC/Oxa1 family membrane protein insertase [K03217]
* ribD (MTP09_09590): bifunctional diaminohydroxyphosphoribosylaminopyrimidine deaminase/5-amino-6-(5-phosphoribosylamino)uracil reductase RibD [K11752; EC 3.5.4.26, 1.1.1.193]
* secD (MTP09_04400): SecD/SecF fusion protein [K12257]

This pathway is Quorum sensing - Chryseobacterium suipulveris.
KEGG pathway csup02024
Class: Cellular Processes > Cellular community - prokaryotes

Quorum sensing (QS) is a regulatory system that allows bacteria to share information about cell density and adjust gene expression accordingly. All QS bacteria produce and release chemical signal molecules called autoinducers (AIs) that increase in concentration as a function of cell density. The most commonly studied AIs belong to one of the following three categories: acylated homoserine lactones, also referred to as AI-1, used by Gram-negative bacteria; peptide signals, used by Gram-positive bacteria; and AI-2, used by both Gram-negative and Gram-positive bacteria. QS can be divided into at least 4 steps: production of AIs by the bacterial cell; release of AIs, either actively or passively, into the surrounding environment; recognition of AIs by specific receptors; and leading to changes in gene regulation once they exceed a threshold concentration. The processes controlled by QS include virulence, competence, conjugation, antibiotic production, motility, sporulation, and biofilm formation.
